# RNA processing > organelle machinery > ribonuclease activities > endoribonuclease (RNase E)

Organism: Setaria italica
Source: MapMan bin assignment (PLAZA 5.0)

Genes assigned to this bin (1):
- Seita.6G112900

Identifier: 16.11.1.3
Parent bin: RNA processing > organelle machinery > ribonuclease activities
